LPS lipid A biosynthesis in Deinococcus hopiensis KR-140

Class: Bacterial outer membrane biogenesis. Proteins placed by automatic annotation (unreviewed entries).

Member: UDP-N-acetylglucosamine diphosphorylase (EC 2.7.7.23); glucosamine-1-phosphate N-acetyltransferase (EC 2.3.1.157). Genes: glmU (SAMN00790413_00573, A0A1W1V9F1)
  N-acetyl-alpha-D-glucosamine 1-phosphate + UTP + H(+) = UDP-N-acetyl-alpha-D-glucosamine + diphosphate [RHEA:13509]
  alpha-D-glucosamine 1-phosphate + acetyl-CoA = N-acetyl-alpha-D-glucosamine 1-phosphate + CoA + H(+) [RHEA:13725]
